Glycerol degradation via glycerol kinase pathway in Peptostreptococcus anaerobius 653-L

Class: Polyol metabolism. Proteins placed by automatic annotation (unreviewed entries).

Sub-pathway: sn-glycerol 3-phosphate from glycerol
Step 1 of 1: glycerol kinase (EC 2.7.1.30). Genes: glpK (HMPREF0631_0541, D3MSY9)
  glycerol + ATP = sn-glycerol 3-phosphate + ADP + H(+) [RHEA:21644]
